# Coenzyme metabolism > chlorophyll metabolism > chlorophyll biosynthesis > Mg-protoporphyrin IX monomethylester cyclase complex

Organism: Actinidia chinensis
Source: MapMan bin assignment (PLAZA 5.0)

Coenzyme metabolism > chlorophyll metabolism > chlorophyll biosynthesis > Mg-protoporphyrin IX monomethylester cyclase complex > catalytic component CRD1 (2):
- Actinidia38207
- Actinidia00883

Coenzyme metabolism > chlorophyll metabolism > chlorophyll biosynthesis > Mg-protoporphyrin IX monomethylester cyclase complex > scaffolding component LCAA (2):
Actinidia23823, Actinidia34513

Identifier: 7.13.1.3
Parent bin: Coenzyme metabolism > chlorophyll metabolism > chlorophyll biosynthesis
Child terms with annotated genes: Coenzyme metabolism > chlorophyll metabolism > chlorophyll biosynthesis > Mg-protoporphyrin IX monomethylester cyclase complex > catalytic component CRD1 (2); Coenzyme metabolism > chlorophyll metabolism > chlorophyll biosynthesis > Mg-protoporphyrin IX monomethylester cyclase complex > scaffolding component LCAA (2)
